Protein homeostasis > proteolysis > metallopeptidase activities > M16 families
Sorghum bicolor, MapMan bin assignment (PLAZA 5.0)

Identifier: 19.4.5.4
Parent bin: Protein homeostasis > proteolysis > metallopeptidase activities
Child terms with annotated genes: Protein homeostasis > proteolysis > metallopeptidase activities > M16 families > peptidase (PQQL-like) (1); Protein homeostasis > proteolysis > metallopeptidase activities > M16 families > peptidase (Nardilysin-like) (3)

Protein homeostasis > proteolysis > metallopeptidase activities > M16 families > peptidase (PQQL-like) (1):
LOC8075018

Protein homeostasis > proteolysis > metallopeptidase activities > M16 families > peptidase (Nardilysin-like) (3):
LOC110432528, LOC8054706, LOC8082333
